Organism: Durio zibethinus
Source: MapMan bin assignment (PLAZA 5.0)

Genes assigned to this bin (1):
- Duzib093G0643

MapMan bin: Coenzyme metabolism > NAD/NADP biosynthesis > NAD homeostasis > nicotinate N-methyltransferase
Identifier: 7.9.6.1
Parent bin: Coenzyme metabolism > NAD/NADP biosynthesis > NAD homeostasis
